Organism: Exiguobacterium sibiricum 255-15, genome GCF_000019905.1 (Bacilli); 1 of 11 orthologous groups of one pathway present.

- EccE, Type VII secretion system protein EccE (COG6050): EXIG_RS03545 (WP_012369565.1, 120 aa)
Not found in this genome: EccA (COG1223), EccB (COG6049), EccC (COG6062), EspE (COG6052), EspF (COG6053), EspG (COG6054), EspH (COG6055), EspJ (COG6056), EspK (COG6057), EssA (COG6051)

Pathway or system: Type VII secretion system.
